# Lipid metabolism > lipid degradation > fatty acid degradation > alternative beta-oxidation > monofunctional enoyl-CoA hydratase

Organism: Populus trichocarpa
Source: MapMan bin assignment (PLAZA 5.0)

Genes assigned to this bin (1):
- LOC7494669 (enoyl-CoA hydratase 2, peroxisomal)

Identifier: 5.7.3.3.1
Parent bin: Lipid metabolism > lipid degradation > fatty acid degradation > alternative beta-oxidation
